Regulon: FANhyb_rscf00001287.1.g00002.1 targets (part 2 of 2)
Species: Fragaria x ananassa
Database: PlantRegMap
Method: promoter scan with the factor's binding motif, no further support

Genes with the motif in their promoter, continued:
FANhyb_rscf00000094.1.g00007.1, FANhyb_rscf00000094.1.g00016.1, FANhyb_rscf00000094.1.g00020.1, FANhyb_rscf00000095.1.g00001.1, FANhyb_rscf00000095.1.g00004.1, FANhyb_rscf00000098.1.g00014.1, FANhyb_rscf00000098.1.g00015.1, FANhyb_rscf00000101.1.g00003.1, FANhyb_rscf00000101.1.g00004.1, FANhyb_rscf00000101.1.g00016.1, FANhyb_rscf00000103.1.g00002.1, FANhyb_rscf00000105.1.g00007.1, FANhyb_rscf00000107.1.g00004.1, FANhyb_rscf00000107.1.g00014.1, FANhyb_rscf00000108.1.g00007.1, FANhyb_rscf00000109.1.g00006.1, FANhyb_rscf00000109.1.g00011.1, FANhyb_rscf00000112.1.g00018.1, FANhyb_rscf00000114.1.g00009.1, FANhyb_rscf00000115.1.g00007.1, FANhyb_rscf00000118.1.g00011.1, FANhyb_rscf00000119.1.g00018.1, FANhyb_rscf00000121.1.g00011.1, FANhyb_rscf00000122.1.g00003.1, FANhyb_rscf00000122.1.g00004.1,
FANhyb_rscf00000122.1.g00007.1, FANhyb_rscf00000123.1.g00022.1, FANhyb_rscf00000123.1.g00023.1, FANhyb_rscf00000125.1.g00004.1, FANhyb_rscf00000125.1.g00008.1, FANhyb_rscf00000126.1.g00001.1, FANhyb_rscf00000127.1.g00007.1, FANhyb_rscf00000128.1.g00006.1, FANhyb_rscf00000128.1.g00009.1, FANhyb_rscf00000130.1.g00002.1, FANhyb_rscf00000130.1.g00014.1, FANhyb_rscf00000132.1.g00005.1, FANhyb_rscf00000133.1.g00004.1, FANhyb_rscf00000134.1.g00004.1, FANhyb_rscf00000135.1.g00015.1, FANhyb_rscf00000135.1.g00016.1, FANhyb_rscf00000136.1.g00006.1, FANhyb_rscf00000137.1.g00004.1, FANhyb_rscf00000139.1.g00008.1, FANhyb_rscf00000139.1.g00011.1, FANhyb_rscf00000143.1.g00004.1, FANhyb_rscf00000144.1.g00010.1, FANhyb_rscf00000145.1.g00007.1, FANhyb_rscf00000150.1.g00007.1, FANhyb_rscf00000150.1.g00009.1,
FANhyb_rscf00000152.1.g00015.1, FANhyb_rscf00000153.1.g00010.1, FANhyb_rscf00000157.1.g00009.1, FANhyb_rscf00000160.1.g00004.1, FANhyb_rscf00000161.1.g00009.1, FANhyb_rscf00000161.1.g00016.1, FANhyb_rscf00000161.1.g00018.1, FANhyb_rscf00000161.1.g00019.1, FANhyb_rscf00000162.1.g00016.1, FANhyb_rscf00000165.1.g00011.1, FANhyb_rscf00000166.1.g00014.1, FANhyb_rscf00000167.1.g00003.1, FANhyb_rscf00000168.1.g00008.1, FANhyb_rscf00000173.1.g00011.1, FANhyb_rscf00000175.1.g00005.1, FANhyb_rscf00000175.1.g00006.1, FANhyb_rscf00000179.1.g00003.1, FANhyb_rscf00000179.1.g00004.1, FANhyb_rscf00000179.1.g00005.1, FANhyb_rscf00000183.1.g00007.1, FANhyb_rscf00000183.1.g00010.1, FANhyb_rscf00000183.1.g00011.1, FANhyb_rscf00000185.1.g00012.1, FANhyb_rscf00000186.1.g00002.1, FANhyb_rscf00000186.1.g00003.1,
FANhyb_rscf00000188.1.g00016.1, FANhyb_rscf00000189.1.g00009.1, FANhyb_rscf00000192.1.g00020.1, FANhyb_rscf00000193.1.g00002.1, FANhyb_rscf00000196.1.g00017.1, FANhyb_rscf00000199.1.g00014.1, FANhyb_rscf00000201.1.g00007.1, FANhyb_rscf00000201.1.g00011.1, FANhyb_rscf00000206.1.g00009.1, FANhyb_rscf00000207.1.g00016.1, FANhyb_rscf00000208.1.g00006.1, FANhyb_rscf00000208.1.g00010.1, FANhyb_rscf00000209.1.g00015.1, FANhyb_rscf00000209.1.g00016.1, FANhyb_rscf00000210.1.g00001.1, FANhyb_rscf00000210.1.g00009.1, FANhyb_rscf00000212.1.g00005.1, FANhyb_rscf00000212.1.g00009.1, FANhyb_rscf00000213.1.g00006.1, FANhyb_rscf00000214.1.g00010.1, FANhyb_rscf00000214.1.g00012.1, FANhyb_rscf00000216.1.g00009.1, FANhyb_rscf00000216.1.g00011.1, FANhyb_rscf00000216.1.g00018.1, FANhyb_rscf00000218.1.g00004.1,
FANhyb_rscf00000219.1.g00012.1, FANhyb_rscf00000219.1.g00015.1, FANhyb_rscf00000222.1.g00010.1, FANhyb_rscf00000222.1.g00014.1, FANhyb_rscf00000223.1.g00002.1, FANhyb_rscf00000223.1.g00006.1, FANhyb_rscf00000226.1.g00015.1, FANhyb_rscf00000229.1.g00012.1, FANhyb_rscf00000230.1.g00001.1, FANhyb_rscf00000232.1.g00005.1, FANhyb_rscf00000234.1.g00003.1, FANhyb_rscf00000235.1.g00012.1, FANhyb_rscf00000239.1.g00003.1, FANhyb_rscf00000239.1.g00012.1, FANhyb_rscf00000241.1.g00008.1, FANhyb_rscf00000245.1.g00011.1, FANhyb_rscf00000248.1.g00003.1, FANhyb_rscf00000252.1.g00001.1, FANhyb_rscf00000253.1.g00010.1, FANhyb_rscf00000253.1.g00011.1, FANhyb_rscf00000263.1.g00004.1, FANhyb_rscf00000264.1.g00001.1, FANhyb_rscf00000264.1.g00010.1, FANhyb_rscf00000265.1.g00004.1, FANhyb_rscf00000266.1.g00002.1,
FANhyb_rscf00000267.1.g00013.1, FANhyb_rscf00000268.1.g00002.1, FANhyb_rscf00000271.1.g00013.1, FANhyb_rscf00000276.1.g00011.1, FANhyb_rscf00000278.1.g00001.1, FANhyb_rscf00000278.1.g00005.1, FANhyb_rscf00000281.1.g00001.1, FANhyb_rscf00000282.1.g00005.1, FANhyb_rscf00000282.1.g00006.1, FANhyb_rscf00000282.1.g00007.1, FANhyb_rscf00000282.1.g00010.1, FANhyb_rscf00000284.1.g00001.1, FANhyb_rscf00000287.1.g00001.1, FANhyb_rscf00000287.1.g00006.1, FANhyb_rscf00000287.1.g00011.1, FANhyb_rscf00000292.1.g00004.1, FANhyb_rscf00000293.1.g00012.1, FANhyb_rscf00000294.1.g00006.1, FANhyb_rscf00000295.1.g00007.1, FANhyb_rscf00000296.1.g00011.1, FANhyb_rscf00000296.1.g00012.1, FANhyb_rscf00000298.1.g00003.1, FANhyb_rscf00000298.1.g00007.1, FANhyb_rscf00000301.1.g00011.1, FANhyb_rscf00000315.1.g00006.1,
FANhyb_rscf00000321.1.g00003.1, FANhyb_rscf00000322.1.g00006.1, FANhyb_rscf00000327.1.g00006.1, FANhyb_rscf00000327.1.g00007.1, FANhyb_rscf00000328.1.g00004.1, FANhyb_rscf00000333.1.g00008.1, FANhyb_rscf00000336.1.g00007.1, FANhyb_rscf00000340.1.g00002.1, FANhyb_rscf00000341.1.g00006.1, FANhyb_rscf00000342.1.g00005.1, FANhyb_rscf00000343.1.g00002.1, FANhyb_rscf00000343.1.g00003.1, FANhyb_rscf00000345.1.g00006.1, FANhyb_rscf00000348.1.g00002.1, FANhyb_rscf00000348.1.g00010.1, FANhyb_rscf00000349.1.g00001.1, FANhyb_rscf00000350.1.g00003.1, FANhyb_rscf00000350.1.g00004.1, FANhyb_rscf00000352.1.g00004.1, FANhyb_rscf00000352.1.g00008.1, FANhyb_rscf00000354.1.g00002.1, FANhyb_rscf00000355.1.g00004.1, FANhyb_rscf00000358.1.g00010.1, FANhyb_rscf00000358.1.g00011.1, FANhyb_rscf00000359.1.g00004.1,
FANhyb_rscf00000359.1.g00010.1, FANhyb_rscf00000360.1.g00011.1, FANhyb_rscf00000361.1.g00004.1, FANhyb_rscf00000361.1.g00008.1, FANhyb_rscf00000368.1.g00001.1, FANhyb_rscf00000373.1.g00006.1, FANhyb_rscf00000375.1.g00002.1, FANhyb_rscf00000383.1.g00003.1, FANhyb_rscf00000383.1.g00005.1, FANhyb_rscf00000384.1.g00002.1, FANhyb_rscf00000388.1.g00008.1, FANhyb_rscf00000396.1.g00014.1, FANhyb_rscf00000400.1.g00009.1, FANhyb_rscf00000402.1.g00002.1, FANhyb_rscf00000402.1.g00003.1, FANhyb_rscf00000417.1.g00004.1, FANhyb_rscf00000418.1.g00008.1, FANhyb_rscf00000423.1.g00009.1, FANhyb_rscf00000423.1.g00013.1, FANhyb_rscf00000424.1.g00001.1, FANhyb_rscf00000425.1.g00006.1, FANhyb_rscf00000428.1.g00010.1, FANhyb_rscf00000429.1.g00004.1, FANhyb_rscf00000429.1.g00012.1, FANhyb_rscf00000433.1.g00004.1,
FANhyb_rscf00000435.1.g00002.1, FANhyb_rscf00000435.1.g00003.1, FANhyb_rscf00000441.1.g00007.1, FANhyb_rscf00000446.1.g00003.1, FANhyb_rscf00000451.1.g00007.1, FANhyb_rscf00000451.1.g00010.1, FANhyb_rscf00000452.1.g00010.1, FANhyb_rscf00000467.1.g00003.1, FANhyb_rscf00000467.1.g00006.1, FANhyb_rscf00000467.1.g00010.1, FANhyb_rscf00000469.1.g00005.1, FANhyb_rscf00000482.1.g00007.1, FANhyb_rscf00000487.1.g00003.1, FANhyb_rscf00000496.1.g00001.1, FANhyb_rscf00000500.1.g00002.1, FANhyb_rscf00000506.1.g00008.1, FANhyb_rscf00000506.1.g00009.1, FANhyb_rscf00000508.1.g00006.1, FANhyb_rscf00000509.1.g00005.1, FANhyb_rscf00000512.1.g00011.1, FANhyb_rscf00000516.1.g00005.1, FANhyb_rscf00000516.1.g00006.1, FANhyb_rscf00000519.1.g00010.1, FANhyb_rscf00000520.1.g00007.1, FANhyb_rscf00000520.1.g00008.1,
FANhyb_rscf00000524.1.g00004.1, FANhyb_rscf00000524.1.g00006.1, FANhyb_rscf00000526.1.g00006.1, FANhyb_rscf00000527.1.g00004.1, FANhyb_rscf00000527.1.g00005.1, FANhyb_rscf00000528.1.g00003.1, FANhyb_rscf00000533.1.g00004.1, FANhyb_rscf00000536.1.g00003.1, FANhyb_rscf00000536.1.g00004.1, FANhyb_rscf00000538.1.g00007.1, FANhyb_rscf00000539.1.g00010.1, FANhyb_rscf00000542.1.g00002.1, FANhyb_rscf00000542.1.g00003.1, FANhyb_rscf00000549.1.g00007.1, FANhyb_rscf00000554.1.g00008.1, FANhyb_rscf00000555.1.g00009.1, FANhyb_rscf00000559.1.g00003.1, FANhyb_rscf00000559.1.g00004.1, FANhyb_rscf00000560.1.g00004.1, FANhyb_rscf00000563.1.g00005.1, FANhyb_rscf00000563.1.g00006.1, FANhyb_rscf00000570.1.g00003.1, FANhyb_rscf00000570.1.g00004.1, FANhyb_rscf00000574.1.g00010.1, FANhyb_rscf00000575.1.g00004.1,
FANhyb_rscf00000577.1.g00005.1, FANhyb_rscf00000578.1.g00004.1, FANhyb_rscf00000578.1.g00009.1, FANhyb_rscf00000580.1.g00005.1, FANhyb_rscf00000581.1.g00011.1, FANhyb_rscf00000584.1.g00006.1, FANhyb_rscf00000585.1.g00003.1, FANhyb_rscf00000591.1.g00003.1, FANhyb_rscf00000592.1.g00004.1, FANhyb_rscf00000594.1.g00004.1, FANhyb_rscf00000594.1.g00005.1, FANhyb_rscf00000598.1.g00009.1, FANhyb_rscf00000602.1.g00003.1, FANhyb_rscf00000602.1.g00004.1, FANhyb_rscf00000602.1.g00007.1, FANhyb_rscf00000607.1.g00005.1, FANhyb_rscf00000612.1.g00004.1, FANhyb_rscf00000613.1.g00002.1, FANhyb_rscf00000617.1.g00009.1, FANhyb_rscf00000619.1.g00004.1, FANhyb_rscf00000623.1.g00004.1, FANhyb_rscf00000623.1.g00005.1, FANhyb_rscf00000627.1.g00003.1, FANhyb_rscf00000631.1.g00003.1, FANhyb_rscf00000631.1.g00004.1,
FANhyb_rscf00000634.1.g00003.1, FANhyb_rscf00000634.1.g00004.1, FANhyb_rscf00000637.1.g00003.1, FANhyb_rscf00000640.1.g00002.1, FANhyb_rscf00000647.1.g00005.1, FANhyb_rscf00000660.1.g00002.1, FANhyb_rscf00000660.1.g00004.1, FANhyb_rscf00000675.1.g00006.1, FANhyb_rscf00000683.1.g00005.1, FANhyb_rscf00000685.1.g00004.1, FANhyb_rscf00000688.1.g00009.1, FANhyb_rscf00000690.1.g00001.1, FANhyb_rscf00000695.1.g00003.1, FANhyb_rscf00000710.1.g00005.1, FANhyb_rscf00000710.1.g00006.1, FANhyb_rscf00000713.1.g00003.1, FANhyb_rscf00000722.1.g00006.1, FANhyb_rscf00000727.1.g00005.1, FANhyb_rscf00000730.1.g00005.1, FANhyb_rscf00000738.1.g00002.1, FANhyb_rscf00000740.1.g00004.1, FANhyb_rscf00000743.1.g00006.1, FANhyb_rscf00000747.1.g00006.1, FANhyb_rscf00000755.1.g00004.1, FANhyb_rscf00000764.1.g00008.1,
FANhyb_rscf00000766.1.g00005.1, FANhyb_rscf00000769.1.g00001.1, FANhyb_rscf00000769.1.g00005.1, FANhyb_rscf00000772.1.g00007.1, FANhyb_rscf00000775.1.g00006.1, FANhyb_rscf00000782.1.g00007.1, FANhyb_rscf00000785.1.g00001.1, FANhyb_rscf00000787.1.g00004.1, FANhyb_rscf00000796.1.g00004.1, FANhyb_rscf00000800.1.g00007.1, FANhyb_rscf00000805.1.g00003.1, FANhyb_rscf00000806.1.g00003.1, FANhyb_rscf00000812.1.g00004.1, FANhyb_rscf00000816.1.g00001.1, FANhyb_rscf00000818.1.g00001.1, FANhyb_rscf00000826.1.g00002.1, FANhyb_rscf00000840.1.g00005.1, FANhyb_rscf00000845.1.g00001.1, FANhyb_rscf00000848.1.g00003.1, FANhyb_rscf00000849.1.g00006.1, FANhyb_rscf00000852.1.g00005.1, FANhyb_rscf00000854.1.g00002.1, FANhyb_rscf00000858.1.g00007.1, FANhyb_rscf00000862.1.g00004.1, FANhyb_rscf00000867.1.g00004.1,
FANhyb_rscf00000868.1.g00005.1, FANhyb_rscf00000872.1.g00006.1, FANhyb_rscf00000876.1.g00002.1, FANhyb_rscf00000881.1.g00003.1, FANhyb_rscf00000884.1.g00005.1, FANhyb_rscf00000886.1.g00001.1, FANhyb_rscf00000887.1.g00003.1, FANhyb_rscf00000891.1.g00004.1, FANhyb_rscf00000892.1.g00007.1, FANhyb_rscf00000908.1.g00002.1, FANhyb_rscf00000911.1.g00001.1, FANhyb_rscf00000926.1.g00003.1, FANhyb_rscf00000926.1.g00004.1, FANhyb_rscf00000931.1.g00005.1, FANhyb_rscf00000931.1.g00006.1, FANhyb_rscf00000932.1.g00001.1, FANhyb_rscf00000934.1.g00004.1, FANhyb_rscf00000938.1.g00006.1, FANhyb_rscf00000962.1.g00006.1, FANhyb_rscf00000963.1.g00002.1, FANhyb_rscf00000964.1.g00006.1, FANhyb_rscf00000971.1.g00001.1, FANhyb_rscf00000971.1.g00005.1, FANhyb_rscf00000975.1.g00006.1, FANhyb_rscf00000976.1.g00004.1,
FANhyb_rscf00000976.1.g00005.1, FANhyb_rscf00000977.1.g00006.1, FANhyb_rscf00000979.1.g00002.1, FANhyb_rscf00000979.1.g00003.1, FANhyb_rscf00000983.1.g00002.1, FANhyb_rscf00001001.1.g00004.1, FANhyb_rscf00001022.1.g00006.1, FANhyb_rscf00001024.1.g00003.1, FANhyb_rscf00001032.1.g00002.1, FANhyb_rscf00001033.1.g00001.1, FANhyb_rscf00001033.1.g00003.1, FANhyb_rscf00001034.1.g00004.1, FANhyb_rscf00001039.1.g00002.1, FANhyb_rscf00001041.1.g00004.1, FANhyb_rscf00001041.1.g00005.1, FANhyb_rscf00001063.1.g00001.1, FANhyb_rscf00001066.1.g00001.1, FANhyb_rscf00001087.1.g00002.1, FANhyb_rscf00001090.1.g00003.1, FANhyb_rscf00001092.1.g00003.1, FANhyb_rscf00001095.1.g00004.1, FANhyb_rscf00001100.1.g00001.1, FANhyb_rscf00001106.1.g00004.1, FANhyb_rscf00001109.1.g00004.1, FANhyb_rscf00001117.1.g00005.1,
FANhyb_rscf00001126.1.g00003.1, FANhyb_rscf00001132.1.g00004.1, FANhyb_rscf00001137.1.g00004.1, FANhyb_rscf00001169.1.g00003.1, FANhyb_rscf00001171.1.g00003.1, FANhyb_rscf00001174.1.g00004.1, FANhyb_rscf00001177.1.g00002.1, FANhyb_rscf00001182.1.g00002.1, FANhyb_rscf00001194.1.g00001.1, FANhyb_rscf00001205.1.g00001.1, FANhyb_rscf00001206.1.g00001.1, FANhyb_rscf00001206.1.g00002.1, FANhyb_rscf00001227.1.g00002.1, FANhyb_rscf00001227.1.g00003.1, FANhyb_rscf00001230.1.g00001.1, FANhyb_rscf00001231.1.g00005.1, FANhyb_rscf00001248.1.g00004.1, FANhyb_rscf00001259.1.g00002.1, FANhyb_rscf00001259.1.g00003.1, FANhyb_rscf00001271.1.g00002.1, FANhyb_rscf00001279.1.g00002.1, FANhyb_rscf00001301.1.g00004.1, FANhyb_rscf00001319.1.g00005.1, FANhyb_rscf00001339.1.g00001.1, FANhyb_rscf00001339.1.g00002.1,
FANhyb_rscf00001351.1.g00001.1, FANhyb_rscf00001365.1.g00001.1, FANhyb_rscf00001371.1.g00002.1, FANhyb_rscf00001371.1.g00003.1, FANhyb_rscf00001408.1.g00001.1, FANhyb_rscf00001421.1.g00001.1, FANhyb_rscf00001422.1.g00002.1, FANhyb_rscf00001445.1.g00003.1, FANhyb_rscf00001446.1.g00002.1, FANhyb_rscf00001449.1.g00002.1, FANhyb_rscf00001462.1.g00002.1, FANhyb_rscf00001478.1.g00003.1, FANhyb_rscf00001479.1.g00002.1, FANhyb_rscf00001485.1.g00003.1, FANhyb_rscf00001487.1.g00001.1, FANhyb_rscf00001494.1.g00003.1, FANhyb_rscf00001496.1.g00002.1, FANhyb_rscf00001514.1.g00002.1, FANhyb_rscf00001515.1.g00002.1, FANhyb_rscf00001531.1.g00002.1, FANhyb_rscf00001551.1.g00003.1, FANhyb_rscf00001559.1.g00001.1, FANhyb_rscf00001583.1.g00004.1, FANhyb_rscf00001584.1.g00001.1, FANhyb_rscf00001605.1.g00001.1,
FANhyb_rscf00001619.1.g00001.1, FANhyb_rscf00001619.1.g00002.1, FANhyb_rscf00001626.1.g00004.1, FANhyb_rscf00001643.1.g00001.1, FANhyb_rscf00001648.1.g00003.1, FANhyb_rscf00001655.1.g00003.1, FANhyb_rscf00001686.1.g00001.1, FANhyb_rscf00001736.1.g00004.1, FANhyb_rscf00001752.1.g00002.1, FANhyb_rscf00001785.1.g00002.1, FANhyb_rscf00001796.1.g00001.1, FANhyb_rscf00001798.1.g00003.1, FANhyb_rscf00001829.1.g00001.1, FANhyb_rscf00001833.1.g00003.1, FANhyb_rscf00001877.1.g00002.1, FANhyb_rscf00001880.1.g00001.1, FANhyb_rscf00001919.1.g00001.1, FANhyb_rscf00001926.1.g00001.1, FANhyb_rscf00001926.1.g00002.1, FANhyb_rscf00001942.1.g00001.1, FANhyb_rscf00001961.1.g00001.1, FANhyb_rscf00001970.1.g00002.1, FANhyb_rscf00001997.1.g00002.1, FANhyb_rscf00002003.1.g00001.1, FANhyb_rscf00002008.1.g00001.1,
FANhyb_rscf00002010.1.g00002.1, FANhyb_rscf00002015.1.g00001.1, FANhyb_rscf00002023.1.g00002.1, FANhyb_rscf00002031.1.g00002.1, FANhyb_rscf00002044.1.g00001.1, FANhyb_rscf00002059.1.g00002.1, FANhyb_rscf00002068.1.g00001.1, FANhyb_rscf00002084.1.g00001.1, FANhyb_rscf00002136.1.g00001.1, FANhyb_rscf00002153.1.g00001.1, FANhyb_rscf00002171.1.g00001.1, FANhyb_rscf00002177.1.g00002.1, FANhyb_rscf00002185.1.g00001.1, FANhyb_rscf00002192.1.g00001.1, FANhyb_rscf00002201.1.g00001.1, FANhyb_rscf00002249.1.g00001.1, FANhyb_rscf00002249.1.g00002.1, FANhyb_rscf00002259.1.g00001.1, FANhyb_rscf00002283.1.g00001.1, FANhyb_rscf00002316.1.g00002.1, FANhyb_rscf00002342.1.g00003.1, FANhyb_rscf00002345.1.g00001.1, FANhyb_rscf00002369.1.g00002.1, FANhyb_rscf00002378.1.g00001.1, FANhyb_rscf00002474.1.g00002.1,
FANhyb_rscf00002482.1.g00003.1, FANhyb_rscf00002499.1.g00001.1, FANhyb_rscf00002519.1.g00002.1, FANhyb_rscf00002532.1.g00001.1, FANhyb_rscf00002554.1.g00002.1, FANhyb_rscf00002559.1.g00001.1, FANhyb_rscf00002574.1.g00001.1, FANhyb_rscf00002574.1.g00002.1, FANhyb_rscf00002594.1.g00001.1, FANhyb_rscf00002602.1.g00001.1, FANhyb_rscf00002609.1.g00002.1, FANhyb_rscf00002615.1.g00002.1, FANhyb_rscf00002620.1.g00002.1, FANhyb_rscf00002628.1.g00001.1, FANhyb_rscf00002637.1.g00001.1, FANhyb_rscf00002645.1.g00001.1, FANhyb_rscf00002675.1.g00003.1, FANhyb_rscf00002712.1.g00002.1, FANhyb_rscf00002745.1.g00001.1, FANhyb_rscf00002838.1.g00002.1, FANhyb_rscf00002870.1.g00002.1, FANhyb_rscf00002905.1.g00001.1, FANhyb_rscf00002922.1.g00001.1, FANhyb_rscf00002938.1.g00001.1, FANhyb_rscf00002971.1.g00001.1,
FANhyb_rscf00003019.1.g00001.1, FANhyb_rscf00003037.1.g00001.1, FANhyb_rscf00003037.1.g00002.1, FANhyb_rscf00003049.1.g00001.1, FANhyb_rscf00003067.1.g00002.1, FANhyb_rscf00003136.1.g00001.1, FANhyb_rscf00003162.1.g00001.1, FANhyb_rscf00003174.1.g00001.1, FANhyb_rscf00003238.1.g00001.1, FANhyb_rscf00003271.1.g00001.1, FANhyb_rscf00003282.1.g00001.1, FANhyb_rscf00003300.1.g00001.1, FANhyb_rscf00003306.1.g00001.1, FANhyb_rscf00003332.1.g00001.1, FANhyb_rscf00003342.1.g00001.1, FANhyb_rscf00003358.1.g00001.1, FANhyb_rscf00003362.1.g00002.1, FANhyb_rscf00003372.1.g00001.1, FANhyb_rscf00003410.1.g00001.1, FANhyb_rscf00003438.1.g00001.1, FANhyb_rscf00003443.1.g00001.1, FANhyb_rscf00003464.1.g00001.1, FANhyb_rscf00003473.1.g00001.1, FANhyb_rscf00003506.1.g00001.1, FANhyb_rscf00003511.1.g00001.1,
FANhyb_rscf00003537.1.g00001.1, FANhyb_rscf00003542.1.g00001.1, FANhyb_rscf00003623.1.g00001.1, FANhyb_rscf00003635.1.g00001.1, FANhyb_rscf00003678.1.g00001.1, FANhyb_rscf00003695.1.g00001.1, FANhyb_rscf00003723.1.g00001.1, FANhyb_rscf00003736.1.g00001.1, FANhyb_rscf00003740.1.g00001.1, FANhyb_rscf00003752.1.g00001.1, FANhyb_rscf00003776.1.g00001.1, FANhyb_rscf00003776.1.g00002.1, FANhyb_rscf00003779.1.g00001.1, FANhyb_rscf00003793.1.g00001.1, FANhyb_rscf00003795.1.g00001.1, FANhyb_rscf00003897.1.g00001.1, FANhyb_rscf00003930.1.g00001.1, FANhyb_rscf00003931.1.g00001.1, FANhyb_rscf00003943.1.g00001.1, FANhyb_rscf00003965.1.g00001.1, FANhyb_rscf00003971.1.g00001.1, FANhyb_rscf00003978.1.g00001.1, FANhyb_rscf00004016.1.g00001.1, FANhyb_rscf00004039.1.g00001.1, FANhyb_rscf00004045.1.g00001.1,
FANhyb_rscf00004089.1.g00002.1, FANhyb_rscf00004089.1.g00003.1, FANhyb_rscf00004173.1.g00002.1, FANhyb_rscf00004185.1.g00002.1, FANhyb_rscf00004228.1.g00002.1, FANhyb_rscf00004230.1.g00001.1, FANhyb_rscf00004266.1.g00001.1, FANhyb_rscf00004266.1.g00002.1, FANhyb_rscf00004288.1.g00001.1, FANhyb_rscf00004296.1.g00001.1, FANhyb_rscf00004296.1.g00002.1, FANhyb_rscf00004329.1.g00001.1, FANhyb_rscf00004426.1.g00001.1, FANhyb_rscf00004465.1.g00001.1, FANhyb_rscf00004469.1.g00001.1, FANhyb_rscf00004483.1.g00001.1, FANhyb_rscf00004560.1.g00001.1, FANhyb_rscf00004570.1.g00001.1, FANhyb_rscf00004608.1.g00001.1, FANhyb_rscf00004771.1.g00001.1, FANhyb_rscf00004795.1.g00001.1, FANhyb_rscf00004803.1.g00001.1, FANhyb_rscf00004822.1.g00001.1, FANhyb_rscf00004828.1.g00001.1, FANhyb_rscf00004899.1.g00001.1,
FANhyb_rscf00004998.1.g00002.1, FANhyb_rscf00005048.1.g00001.1, FANhyb_rscf00005127.1.g00001.1, FANhyb_rscf00005282.1.g00001.1, FANhyb_rscf00005288.1.g00001.1, FANhyb_rscf00005334.1.g00001.1, FANhyb_rscf00005343.1.g00001.1, FANhyb_rscf00005355.1.g00001.1, FANhyb_rscf00005401.1.g00001.1, FANhyb_rscf00005423.1.g00001.1, FANhyb_rscf00005563.1.g00001.1, FANhyb_rscf00005595.1.g00001.1, FANhyb_rscf00005714.1.g00001.1, FANhyb_rscf00005720.1.g00001.1, FANhyb_rscf00005748.1.g00002.1, FANhyb_rscf00005784.1.g00001.1, FANhyb_rscf00005840.1.g00001.1, FANhyb_rscf00005851.1.g00001.1, FANhyb_rscf00005880.1.g00001.1, FANhyb_rscf00005922.1.g00002.1, FANhyb_rscf00005959.1.g00001.1, FANhyb_rscf00005999.1.g00001.1, FANhyb_rscf00006007.1.g00001.1, FANhyb_rscf00006083.1.g00001.1, FANhyb_rscf00006100.1.g00001.1,
FANhyb_rscf00006104.1.g00001.1, FANhyb_rscf00006132.1.g00001.1, FANhyb_rscf00006330.1.g00001.1, FANhyb_rscf00006330.1.g00002.1, FANhyb_rscf00006355.1.g00001.1, FANhyb_rscf00006368.1.g00001.1, FANhyb_rscf00006373.1.g00001.1, FANhyb_rscf00006377.1.g00001.1, FANhyb_rscf00006404.1.g00001.1, FANhyb_rscf00006412.1.g00001.1, FANhyb_rscf00006452.1.g00001.1, FANhyb_rscf00006529.1.g00001.1, FANhyb_rscf00006553.1.g00001.1, FANhyb_rscf00006579.1.g00001.1, FANhyb_rscf00006612.1.g00001.1, FANhyb_rscf00006616.1.g00001.1, FANhyb_rscf00006648.1.g00001.1, FANhyb_rscf00006726.1.g00001.1, FANhyb_rscf00006728.1.g00001.1, FANhyb_rscf00006734.1.g00001.1, FANhyb_rscf00006942.1.g00001.1, FANhyb_rscf00006943.1.g00001.1, FANhyb_rscf00007013.1.g00001.1, FANhyb_rscf00007182.1.g00001.1, FANhyb_rscf00007289.1.g00001.1,
FANhyb_rscf00007390.1.g00001.1
